L-isoleucine biosynthesis in Gracilariopsis chorda

Class: Amino-acid biosynthesis. Proteins placed by automatic annotation (unreviewed entries).

Sub-pathway: 2-oxobutanoate from L-threonine
Step 1 of 1: threonine ammonia-lyase (EC 4.3.1.19). Genes: BWQ96_02876 (A0A2V3IZ09)
  L-threonine = 2-oxobutanoate + NH4(+) [RHEA:22108]

Sub-pathway: L-isoleucine from 2-oxobutanoate
Step 3 of 4: dihydroxy-acid dehydratase (EC 4.2.1.9). Genes: BWQ96_06771 (A0A2V3IN28)
  (2R,3R)-2,3-dihydroxy-3-methylpentanoate = (S)-3-methyl-2-oxopentanoate + H2O [RHEA:27694]
  (2R)-2,3-dihydroxy-3-methylbutanoate = 3-methyl-2-oxobutanoate + H2O [RHEA:24809]

Not placed at a step:
Other members. Genes: BWQ96_08840 (A0A2V3IHB1), BWQ96_05115 (A0A2V3ISP5)
